Pathway: Carbon fixation pathways in prokaryotes - Entomomonas asaccharolytica
KEGG pathway eaz00720
Organism: Entomomonas asaccharolytica (Prokaryotes > Bacteria > other Gammaproteobacteria > Entomomonas)
Projected from a reference pathway through KEGG orthologs, so not all of it need apply to this organism.
Class: Metabolism > Energy metabolism

[Phosphate acetyltransferase-acetate kinase pathway, acetyl-CoA => acetate (module M00579, complete in this genome)]
(1) Acetyl-CoA <=> Acetyl phosphate. Acetyl-CoA + Orthophosphate <=> CoA + Acetyl phosphate (R00230, EC 2.3.1.8). Catalysed by phosphate acetyltransferase: JHT90_00080; phosphate acetyltransferase: pta (JHT90_03180).
(2) Acetyl phosphate <=> Acetate. ATP + Acetate <=> ADP + Acetyl phosphate (R00315, EC 2.7.2.1). Catalysed by acetate kinase: JHT90_00085, JHT90_03185.

[Reductive citrate cycle (Arnon-Buchanan cycle) (module M00173, partly present)]
(1) Acetyl-CoA => Pyruvate. Reaction R01196 or R10866. No gene is listed for this step.
(2) Pyruvate => Phosphoenolpyruvate. ATP + Pyruvate + H2O <=> AMP + Phosphoenolpyruvate + Orthophosphate (R00199, EC 2.7.9.2). Catalysed by pyruvate, water dikinase: ppsA (JHT90_08200).
(3) Phosphoenolpyruvate => Oxaloacetate. Reaction R00345. No gene is listed for this step.
Alternative to steps 2-3: Pyruvate => Oxaloacetate. ATP + Pyruvate + HCO3- <=> ADP + Orthophosphate + Oxaloacetate (R00344, EC 6.4.1.1). Catalysed by pyruvate carboxylase subunit A: JHT90_03320; pyruvate carboxylase subunit B: oadA (JHT90_03325).
(4) Oxaloacetate => (S)-Malate. Reaction R00342. No gene is listed for this step.
(5) (S)-Malate <=> Fumarate. (S)-Malate <=> Fumarate + H2O (R01082, EC 4.2.1.2). Catalysed by fumarate hydratase, class I: JHT90_04095; fumarate hydratase, class II: fumC (JHT90_00750).
(6) Fumarate <=> Succinate. Quinone + Succinate <=> Hydroquinone + Fumarate (R02164, EC 1.3.5.1). Catalysed by succinate dehydrogenase flavoprotein subunit: JHT90_07200; succinate dehydrogenase iron-sulfur subunit: JHT90_07205; succinate dehydrogenase cytochrome b subunit: sdhC (JHT90_07190); succinate dehydrogenase membrane anchor subunit: sdhD (JHT90_07195).
(7) Succinate => Succinyl-CoA. ATP + Succinate + CoA <=> ADP + Orthophosphate + Succinyl-CoA (R00405, EC 6.2.1.5). Catalysed by succinyl-CoA synthetase alpha subunit: sucD (JHT90_07230); succinyl-CoA synthetase beta subunit: sucC (JHT90_07225).
(8) Succinyl-CoA => 2-Oxoglutarate. Reaction R01197. No gene is listed for this step.
(9) 2-Oxoglutarate => Isocitrate. Isocitrate + NADP+ <=> 2-Oxoglutarate + CO2 + NADPH + H+ (R00267, EC 1.1.1.42). Catalysed by isocitrate dehydrogenase: icd (JHT90_11170).
(10) Isocitrate => cis-Aconitate. Isocitrate <=> cis-Aconitate + H2O (R01900, EC 4.2.1.3). Catalysed by aconitate hydratase 2 / 2-methylisocitrate dehydratase: acnB (JHT90_02320); aconitate hydratase A / 2-methylisocitrate dehydratase: acnA (JHT90_09860).
(11) cis-Aconitate => Citrate. Citrate <=> cis-Aconitate + H2O (R01325, EC 4.2.1.3). Catalysed by aconitate hydratase 2 / 2-methylisocitrate dehydratase: acnB; aconitate hydratase A / 2-methylisocitrate dehydratase: acnA.
(12) Citrate => (3S)-Citryl-CoA. Reaction R01322. No gene is listed for this step.
(13) (3S)-Citryl-CoA => Oxaloacetate + Acetyl-CoA. Reaction R00354. No gene is listed for this step.

[Further reactions]
Acetyl-CoA => Malonyl-CoA. ATP + Acetyl-CoA + HCO3- <=> ADP + Orthophosphate + Malonyl-CoA (R00742, EC 6.4.1.2). Catalysed by acetyl-CoA carboxylase, biotin carboxylase subunit: accC (JHT90_10785); acetyl-CoA carboxylase carboxyl transferase subunit alpha: JHT90_13410; acetyl-CoA carboxylase carboxyl transferase subunit beta: JHT90_08605; acetyl-CoA carboxylase biotin carboxyl carrier protein: JHT90_10790.
Acetoacetyl-CoA => Acetyl-CoA. 2 Acetyl-CoA <=> CoA + Acetoacetyl-CoA (R00238, EC 2.3.1.9). Catalysed by acetyl-CoA C-acetyltransferase: JHT90_12265.
10-Formyltetrahydrofolate => 5,10-Methenyltetrahydrofolate. 5,10-Methenyltetrahydrofolate + H2O <=> 10-Formyltetrahydrofolate + H+ (R01655, EC 3.5.4.9). Catalysed by methylenetetrahydrofolate dehydrogenase (NADP+) / methenyltetrahydrofolate cyclohydrolase: folD (JHT90_13765).
5,10-Methenyltetrahydrofolate => 5,10-Methylenetetrahydrofolate. 5,10-Methylenetetrahydrofolate + NADP+ <=> 5,10-Methenyltetrahydrofolate + NADPH (R01220, EC 1.5.1.5). Catalysed by methylenetetrahydrofolate dehydrogenase (NADP+) / methenyltetrahydrofolate cyclohydrolase: folD.
5,10-Methylenetetrahydrofolate => 5-Methyltetrahydrofolate. 5-Methyltetrahydrofolate + NAD+ <=> 5,10-Methylenetetrahydrofolate + NADH + H+ (R07168, EC 1.5.1.54). Catalysed by methylenetetrahydrofolate reductase (NADH): metF (JHT90_12765).
Acetate => Acetyl-CoA. ATP + Acetate + CoA <=> AMP + Diphosphate + Acetyl-CoA (R00235, EC 6.2.1.1). Catalysed by acetyl-CoA synthetase: acs (JHT90_12915).

[Modules complete in this genome]
Phosphate acetyltransferase-acetate kinase pathway, acetyl-CoA => acetate (M00579)
